# Homologous recombination - Pelagerythrobacter marinus
KEGG pathway pmas03440
Organism: Pelagerythrobacter marinus (Prokaryotes > Bacteria > Alphaproteobacteria > Pelagerythrobacter)
Genes are placed on KEGG's reference pathway by orthology. The organism may not use every step.
Only part of this genome's gene assignments is listed here.
Class: Genetic Information Processing > Replication and repair

Homologous recombination (HR) is essential for the accurate repair of DNA double-strand breaks (DSBs), potentially lethal lesions. HR takes place in the late S-G2 phase of the cell cycle and involves the generation of a single-stranded region of DNA, followed by strand invasion, formation of a Holliday junction, DNA synthesis using the intact strand as a template, branch migration and resolution. It is investigated that RecA/Rad51 family proteins play a central role. The breast cancer susceptibility protein Brca2 and the RecQ helicase BLM (Bloom syndrome mutated) are tumor suppressors that maintain genome integrity, at least in part, through HR.

Genes:
* pnp (NCF86_08755): polyribonucleotide nucleotidyltransferase [K00962; EC 2.7.7.8]
* pnp (NCF86_15570): polyribonucleotide nucleotidyltransferase [K00962; EC 2.7.7.8]
* ruvC (NCF86_10865): crossover junction endodeoxyribonuclease RuvC [K01159; EC 3.1.21.10]
* NCF86_14820: replicative DNA helicase [K02314; EC 5.6.2.3]
* dnaG (NCF86_05105): DNA primase [K02316; EC 2.7.7.101]
* dnaG (NCF86_16050): DNA primase [K02316; EC 2.7.7.101]
* polA (NCF86_10985): DNA polymerase I [K02335; EC 2.7.7.7]
* dnaE (NCF86_07050): DNA polymerase III subunit alpha [K02337; EC 2.7.7.7]
* dnaN (NCF86_03225): DNA polymerase III subunit beta [K02338; EC 2.7.7.7]
* NCF86_09770: DNA polymerase III subunit chi [K02339; EC 2.7.7.7]
* NCF86_13350: DNA polymerase III subunit delta [K02340; EC 2.7.7.7]
* NCF86_05675: DNA polymerase III subunit [K02341; EC 2.7.7.7]
* dnaQ (NCF86_12935): DNA polymerase III subunit epsilon [K02342; EC 2.7.7.7]
* NCF86_06415: DNA polymerase III subunit gamma/tau [K02343; EC 2.7.7.7]
* ruvA (NCF86_14980): Holliday junction branch migration protein RuvA [K03550]
* ruvB (NCF86_14970): Holliday junction branch migration DNA helicase RuvB [K03551; EC 5.6.2.4]
* recA (NCF86_03000): recombination protein RecA [K03553]
* recF (NCF86_09875): DNA replication and repair protein RecF [K03629]
* recN (NCF86_08580): DNA repair protein RecN (Recombination protein N) [K03631]
* recQ (NCF86_13730): DNA helicase RecQ [K03654; EC 5.6.2.4]
* recG (NCF86_03990): ATP-dependent DNA helicase RecG [K03655; EC 5.6.2.4]
* NCF86_07620: UvrD-helicase domain-containing protein [K03657; EC 5.6.2.4]
* NCF86_02485: primosomal protein N' [K04066; EC 5.6.2.4]
* recR (NCF86_07690): recombination protein RecR [K06187]
* recJ (NCF86_04910): single-stranded-DNA-specific exonuclease RecJ [K07462; EC 3.1.-.-]
* recJ (NCF86_16850): single-stranded-DNA-specific exonuclease RecJ [K07462; EC 3.1.-.-]
* addA (NCF86_03935): double-strand break repair helicase AddA [K16898; EC 5.6.2.4, 3.1.-.-]
* addB (NCF86_03930): double-strand break repair protein AddB [K16899; EC 5.6.2.4, 3.1.-.-]
